Organism: Rattus norvegicus (translated from human by orthology)

Regulation collected from pathway and interaction resources:
1. Binding partners, no direction known: A6ILJ1 [HPRD, SPIKE; PMID 16169070, 17145710]

Target: Naa80
Identifier: A0A0G2JV35